MapMan bin: Protein modification > phosphorylation > protein dual-specifity phosphatase families
Species: Utricularia gibba
Database: MapMan bin assignment (PLAZA 5.0)
Identifier: 18.4.27
Parent bin: Protein modification > phosphorylation
Child terms with annotated genes: Protein modification > phosphorylation > protein dual-specifity phosphatase families > MAP-kinase phosphatase (7)

Protein modification > phosphorylation > protein dual-specifity phosphatase families > MAP-kinase phosphatase (7):
unitig_22.g6271, unitig_22.g6427, unitig_32.g10802, unitig_52.g17329, unitig_699.g19524, unitig_744.g24416, unitig_748.g8559
